L-phenylalanine biosynthesis in Methanococcoides methylutens

Class: Amino-acid biosynthesis. Proteins placed by automatic annotation (unreviewed entries).

Sub-pathway: phenylpyruvate from prephenate
Step 1 of 1: prephenate dehydratase (EC 4.2.1.51). Genes: LI82_01205 (A0A099T679)
  prephenate + H(+) = 3-phenylpyruvate + CO2 + H2O [RHEA:21648]
